Organism: Natrialba asiatica DSM 12278. Proteins placed by automatic annotation (unreviewed entries).

Member: diphthine synthase (EC 2.1.1.98). Genes: dphB (C481_05915, M0AXR9)
  2-[(3S)-amino-3-carboxypropyl]-L-histidyl-[translation elongation factor 2] + 3 S-adenosyl-L-methionine = diphthine-[translation elongation factor 2] + 3 S-adenosyl-L-homocysteine + 3 H(+) [RHEA:36415]
Member: 2-(3-amino-3-carboxypropyl)histidine synthase (EC 2.5.1.108). Genes: C481_10450 (M0ARV0)
  L-histidyl-[translation elongation factor 2] + S-adenosyl-L-methionine = 2-[(3S)-amino-3-carboxypropyl]-L-histidyl-[translation elongation factor 2] + S-methyl-5'-thioadenosine + H(+) [RHEA:36783]

Pathway: peptidyl-diphthamide biosynthesis (protein modification) in Natrialba asiatica DSM 12278.
